Molybdopterin biosynthesis in Tabrizicola piscis K13M18

Genome GCF_003940805.1 (Alphaproteobacteria); 12 of 12 orthologous groups present.

- ModA, ABC-type molybdate transport system, periplasmic component (COG0725): EI545_RS03760 (WP_125327226.1, 253 aa)
- ModB, ABC-type molybdate transport system, permease component (COG4149): EI545_RS03755 (WP_125324233.1, 232 aa)
- ModC, ABC-type molybdate transport system, ATPase component (COG4148): EI545_RS03750 (WP_125324232.1, 360 aa)
- MoaA, GTP 3',8-cyclase MoaA (COG2896; EC 4.1.99.22): EI545_RS03610 (WP_125324205.1, 334 aa)
- MoaC, Molybdenum cofactor biosynthesis enzyme MoaC (COG0315; EC 4.6.1.17): EI545_RS18450 (WP_125326825.1, 158 aa)
- MoaE, Molybdopterin synthase catalytic subunit MoaE (COG0314; EC 2.8.1.12): EI545_RS09505 (WP_125325252.1, 146 aa)
- MoaD, Molybdopterin synthase sulfur carrier subunit MoaD (COG1977; EC 2.8.1.12): EI545_RS09500 (WP_125325251.1, 82 aa)
- MobA, Molybdopterin-guanine dinucleotide biosynthesis protein A (COG0746; EC 2.7.7.77): EI545_RS09865 (WP_125325316.1, 196 aa)
- MobB, Molybdopterin-guanine dinucleotide biosynthesis adapter protein (COG1763): EI545_RS09870 (WP_125325317.1, 164 aa)
- ThiF, Molybdopterin biosynthesis adenylyltransferase (COG0476; EC 2.7.7.80): EI545_RS14020 (WP_245990373.1, 342 aa)
- MoeA, Molybdopterin Mo-transferase (COG0303; EC 2.10.1.1): EI545_RS01340 (WP_125323794.1, 335 aa), EI545_RS18445 (WP_125326824.1, 389 aa)
- MoaB, Molybdopterin adenylyltransferase MoaB/MogA (COG0521; EC 2.7.7.75): EI545_RS14510 (WP_125326135.1, 180 aa)
